One subsystem of AGORA2 Prevotella buccae D17, a genome-scale metabolic model of Prevotella buccae D17, version 2.01: 4 reactions and 4 genes.
Reactions are grouped by the subsystem they have in other AGORA2 strains.

1. Oxaloacetate Decarboxylase, EC 1.1.1.38, 1.1.1.40, 4.1.1.-, 4.1.1.3
   proton + Oxaloacetate → Carbon dioxide + Pyruvate  (cytoplasm)
   Genes: HMPREF0649_RS11495

2. ATP:(R)-Glycerate 3-Phosphotransferase Ec:2.7.1.31
   ATP + D-glycerate → 3-Phospho-D-glycerate + ADP + proton  (cytoplasm)
   Genes: WP_004343678.1 or HMPREF0649_RS13125

3. Isocitrate:NADP+ Oxidoreductase (Decarboxylating) Ec:1.1.1.42
   Isocitrate + Nicotinamide adenine dinucleotide phosphate ⇌ oxalatosuccinate(3-) + proton + Nicotinamide adenine dinucleotide phosphate - reduced  (cytoplasm)
   Genes: HMPREF0649_RS03520

4. Oxalosuccinate:NADP+ Oxidoreductase (Decarboxylating) Ec:1.1.1.42
   oxalatosuccinate(3-) + proton → 2-Oxoglutarate + Carbon dioxide  (cytoplasm)
   Genes: HMPREF0649_RS03520

Subsystem: Unassigned